One subsystem of EMBL GEMs Onion yellows phytoplasma OY M onion yellows, a genome-scale metabolic model of Onion yellows phytoplasma OY M onion yellows: 45 reactions and 10 genes.
The model file names no subsystems; reactions are grouped by the subsystem or pathway that their identifiers have in BiGG, VMH, KEGG or MetaCyc, so a group may be only a fragment of its pathway.

1. L-aspartate oxidase
   L-Aspartate + Ubiquinone-8 → H+ + Iminoaspartate + Ubiquinol-8  (cytosol)

2. Quinolinate synthase, EC 2.5.1.72
   Dihydroxyacetone phosphate + Iminoaspartate → 2 H2O + Phosphate + Quinolinate  (cytosol)

3. Nicotinate-nucleotide diphosphorylase (carboxylating), EC 2.4.2.19
   2 H+ + 5-Phospho-alpha-D-ribose 1-diphosphate + Quinolinate → CO2 + Nicotinate D-ribonucleotide + Diphosphate  (cytosol)

4. Dimethylallyltranstransferase, EC 2.5.1.1
   Dimethylallyl diphosphate + Isopentenyl diphosphate → Geranyl diphosphate + Diphosphate  (cytosol)

5. Geranyltranstransferase, EC 2.5.1.10
   Geranyl diphosphate + Isopentenyl diphosphate → Farnesyl diphosphate + Diphosphate  (cytosol)

6. Octaprenyl pyrophosphate synthase, EC 2.5.1.90
   Farnesyl diphosphate + 5 Isopentenyl diphosphate → All-trans-Octaprenyl diphosphate + 5 Diphosphate  (cytosol)

7. 1,4-dihydroxy-2-naphthoate octaprenyltransferase
   1,4-Dihydroxy-2-naphthoate + All-trans-Octaprenyl diphosphate → 2-Demethylmenaquinone 8 + CO2 + H+ + Diphosphate  (cytosol)

8. Fe(III) reduction
   FADH2 + 2 Fe3+ → FAD + 2 Fe2+ + 2 H+  (cytosol)

9. GTP cyclohydrolase I, EC 3.5.4.16
   GTP + H2O → 2-Amino-4-hydroxy-6-(erythro-1,2,3-trihydroxypropyl)dihydropteridine triphosphate + Formate + H+  (cytosol)

10. Dihydroneopterin triphosphate pyrophosphatase, EC 3.6.1.67
   2-Amino-4-hydroxy-6-(erythro-1,2,3-trihydroxypropyl)dihydropteridine triphosphate + H2O → Dihydroneopterin monophosphate + H+ + Diphosphate  (cytosol)
   Genes: WP_011161056.1

11. Dihydroneopterin monophosphate dephosphorylase, EC 3.6.1.-
   Dihydroneopterin monophosphate + H2O → Dihydroneopterin + Phosphate  (cytosol)
   Genes: WP_011161056.1

12. Dihydroneopterin aldolase reversible, EC 4.1.2.25
   Dihydroneopterin ⇌ 6-hydroxymethyl dihydropterin + Glycolaldehyde  (cytosol)

13. 6-hydroxymethyl-dihydropterin pyrophosphokinase, EC 2.7.6.3
   6-hydroxymethyl dihydropterin + ATP → 6-hydroxymethyl-dihydropterin pyrophosphate + AMP + H+  (cytosol)
   Genes: WP_011160929.1

14. Dihydropteroate synthase, EC 2.5.1.15
   4-Aminobenzoate + 6-hydroxymethyl-dihydropterin pyrophosphate → Dihydropteroate + Diphosphate  (cytosol)
   Genes: WP_011160930.1

15. Dihydrofolate synthase, EC 6.3.2.17
   ATP + Dihydropteroate + L-Glutamate → ADP + 7,8-Dihydrofolate + H+ + Phosphate  (cytosol)
   Genes: WP_011160382.1

16. Dihydrofolate reductase, EC 1.5.1.3
   7,8-Dihydrofolate + H+ + NADPH ⇌ NADP+ + 5,6,7,8-Tetrahydrofolate  (cytosol)
   Genes: WP_011160668.1

17. GTP diphosphokinase, EC 2.7.6.5
   ATP + GTP → AMP + Guanosine 3'-diphosphate 5'-triphosphate + H+  (cytosol)
   Genes: WP_041624666.1

18. Guanosine 3'-diphosphate 5'-triphosphate 3'-diphosphatase, EC 3.1.7.2
   Guanosine 3'-diphosphate 5'-triphosphate + H2O → GTP + Diphosphate  (cytosol)

19. Hydroxyethylthiazole kinase, EC 2.7.1.50
   4-Methyl-5-(2-hydroxyethyl)-thiazole + ATP → 4-Methyl-5-(2-phosphoethyl)-thiazole + ADP + H+  (cytosol)

20. Thiamine-phosphate diphosphorylase, EC 2.5.1.3
   2-Methyl-4-amino-5-hydroxymethylpyrimidine diphosphate + 4-Methyl-5-(2-phosphoethyl)-thiazole + H+ → Diphosphate + Thiamin monophosphate  (cytosol)

21. Thiamine-phosphate kinase, EC 2.7.4.16
   ATP + Thiamin monophosphate → ADP + Thiamine diphosphate  (cytosol)

22. Hydroxymethylpyrimidine kinase (ATP), EC 2.7.1.49
   4-Amino-5-hydroxymethyl-2-methylpyrimidine + ATP → 4-Amino-2-methyl-5-phosphomethylpyrimidine + ADP + H+  (cytosol)
   Genes: WP_011160784.1

23. Phosphomethylpyrimidine kinase, EC 2.7.4.7
   4-Amino-2-methyl-5-phosphomethylpyrimidine + ATP → 2-Methyl-4-amino-5-hydroxymethylpyrimidine diphosphate + ADP  (cytosol)

24. NAD diphosphatase, EC 3.6.1.9
   H2O + NAD+ → AMP + 2 H+ + NMN  (cytosol)
   Genes: WP_011160788.1

25. Nicotinamide-nucleotide amidase, EC 3.5.1.42
   H2O + NMN → Ammonium + Nicotinate D-ribonucleotide  (cytosol)

26. NAD synthase (nh3), EC 6.3.1.5
   ATP + Deamino-NAD+ + Ammonium → AMP + H+ + NAD+ + Diphosphate  (cytosol)
   Genes: WP_011160498.1

27. Nicotinamidase, EC 3.5.1.19
   H2O + Nicotinamide → Nicotinate + Ammonium  (cytosol)

28. Naphthoate synthase, EC 4.1.3.36
   O-Succinylbenzoyl-CoA → CoA + 1,4-Dihydroxy-2-naphthoate  (cytosol)

29. Riboflavin kinase, EC 2.7.1.26
   ATP + Riboflavin → ADP + FMN + H+  (cytosol)

30. FMN adenylyltransferase, EC 2.7.7.2
   ATP + FMN + H+ → FAD + Diphosphate  (cytosol)

31. D-alanine transaminase
   D-Alanine + Pyridoxal 5'-phosphate → Pyridoxamine 5'-phosphate + Pyruvate  (cytosol)
   Genes: WP_011160556.1

32. Hypothetical enyme, EC 3.1.3.74
   H2O + Pyridoxamine 5'-phosphate → Phosphate + Pyridoxamine  (cytosol)

33. Pyridoxamine kinase, EC 2.7.1.35
   ATP + Pyridoxamine → ADP + H+ + Pyridoxamine 5'-phosphate  (cytosol)
   Genes: WP_011160784.1

34. Pyridoxamine 5'-phosphate oxidase, EC 1.4.3.5
   H2O + O2 + Pyridoxamine 5'-phosphate → Hydrogen peroxide + Ammonium + Pyridoxal 5'-phosphate  (cytosol)

35. Alanine transaminase
   L-Alanine + Pyridoxal 5'-phosphate → Pyridoxamine 5'-phosphate + Pyruvate  (cytosol)
   Genes: WP_011160556.1

36. 1-deoxy-D-xylulose 5-phosphate synthase, EC 2.2.1.7
   Glyceraldehyde 3-phosphate + H+ + Pyruvate → CO2 + 1-deoxy-D-xylulose 5-phosphate  (cytosol)

37. 1-deoxy-D-xylulose reductoisomerase, EC 1.1.1.267
   1-deoxy-D-xylulose 5-phosphate + H+ + NADPH → 2-C-methyl-D-erythritol 4-phosphate + NADP+  (cytosol)

38. 2-C-methyl-D-erythritol 4-phosphate cytidylyltransferase, EC 2.7.7.60
   2-C-methyl-D-erythritol 4-phosphate + CTP + H+ → 4-(cytidine 5'-diphospho)-2-C-methyl-D-erythritol + Diphosphate  (cytosol)

39. 4-(cytidine 5'-diphospho)-2-C-methyl-D-erythritol kinase, EC 2.7.1.148
   4-(cytidine 5'-diphospho)-2-C-methyl-D-erythritol + ATP → 2-phospho-4-(cytidine 5'-diphospho)-2-C-methyl-D-erythritol + ADP + H+  (cytosol)

40. 2-C-methyl-D-erythritol 2,4-cyclodiphosphate synthase, EC 4.6.1.12
   2-phospho-4-(cytidine 5'-diphospho)-2-C-methyl-D-erythritol → 2-C-methyl-D-erythritol 2,4-cyclodiphosphate + CMP  (cytosol)

41. 2C-methyl-D-erythritol 2,4 cyclodiphosphate dehydratase
   2-C-methyl-D-erythritol 2,4-cyclodiphosphate + NADH → 1-hydroxy-2-methyl-2-(E)-butenyl 4-diphosphate + H2O + NAD+  (cytosol)

42. Pyridoxal 5-phosphate phosphatase, EC 3.1.3.74
   H2O + Pyridoxal 5'-phosphate → Phosphate + Pyridoxal  (cytosol)
   Genes: WP_011160784.1

43. Pyridoxal kinase, EC 2.7.1.35
   ATP + Pyridoxal → ADP + H+ + Pyridoxal 5'-phosphate  (cytosol)
   Genes: WP_011160784.1

44. Pyridoxine 5-phosphate phosphatase, EC 3.1.3.74
   H2O + Pyridoxine 5'-phosphate → Phosphate + Pyridoxine  (cytosol)
   Genes: WP_011160784.1

45. Pyridoxine kinase, EC 2.7.1.35
   ATP + Pyridoxine → ADP + H+ + Pyridoxine 5'-phosphate  (cytosol)
   Genes: WP_011160784.1

Subsystem: Cofactor and Prosthetic Group Biosynthesis